L-arginine biosynthesis in Zeaxanthinibacter enoshimensis

Class: Amino-acid biosynthesis. Proteins placed by automatic annotation (unreviewed entries).

Sub-pathway: N(2)-acetyl-L-ornithine from L-glutamate
Step 2 of 4: acetylglutamate kinase (EC 2.7.2.8). Genes: argB (CLV82_1122, A0A4R6TNY3)
  N-acetyl-L-glutamate + ATP = N-acetyl-L-glutamyl 5-phosphate + ADP [RHEA:14629]
Step 3 of 4: N-acetyl-gamma-glutamyl-phosphate reductase (EC 1.2.1.38). Genes: argC (CLV82_1126, A0A4R6TWE9)
  N-acetyl-L-glutamate 5-semialdehyde + phosphate + NADP(+) = N-acetyl-L-glutamyl 5-phosphate + NADPH + H(+) [RHEA:21588]

Sub-pathway: carbamoyl phosphate from bicarbonate
Step 1 of 1: carbamoyl-phosphate synthase (glutamine-hydrolyzing) (EC 6.3.5.5). Genes: carA (CLV82_2474, A0A4R6TFE4)
  hydrogencarbonate + L-glutamine + 2 ATP + H2O = carbamoyl phosphate + L-glutamate + 2 ADP + phosphate + 2 H(+) [RHEA:18633]
  L-glutamine + H2O = L-glutamate + NH4(+) [RHEA:15889]

Sub-pathway: L-arginine from L-ornithine and carbamoyl phosphate
Step 3 of 3: argininosuccinate lyase (EC 4.3.2.1). Genes: argH (CLV82_1120, A0A4R6TNV8)
  2-(N(omega)-L-arginino)succinate = fumarate + L-arginine [RHEA:24020]

Not placed at a step:
Member: N-succinylornithine carbamoyltransferase (EC 2.1.3.11). Genes: argF' (CLV82_1123, A0A4R6TPQ4)
  N(2)-succinyl-L-ornithine + carbamoyl phosphate = N(2)-succinyl-L-citrulline + phosphate + H(+) [RHEA:25884]
Other members. Genes: CLV82_1127 (A0A4R6TTN6)
